Organism: Salarchaeum japonicum JCM 16327, genome GCF_020614395.1 (Euryarchaeota); 10 of 14 orthologous groups of one pathway present.

- ArlA, Archaellin (archaeal flagellin) ArlA/FlaB (COG1681): LI334_RS11060 (WP_227260887.1, 203 aa)
- ArlJ, Archaellum membrane component ArlJ/FlaJ (COG1955): LI334_RS06365 (WP_227259560.1, 691 aa), LI334_RS10655 (WP_227260808.1, 605 aa), LI334_RS10995 (WP_227260874.1, 579 aa)
- ArlH, Archaellum ATP-binding component ArlH/FlaH (COG2874): LI334_RS11005 (WP_227260876.1, 246 aa)
- ArlD, Archaellum component ArlD/ArlE/FlaD/FlaE (COG3351): LI334_RS10990 (WP_227260873.1, 157 aa), LI334_RS11020 (WP_227260879.1, 329 aa)
- ArlF, Archaellum component ArlF, ArlF/FlaF/FlaG flagellin family (COG3353): LI334_RS11015 (WP_227260878.1, 146 aa)
- ArlG, Archaellum component ArlG, ArlG/FlaF/FlaG flagellin family (COG3354): LI334_RS11010 (WP_227260877.1, 151 aa), LI334_RS11065 (WP_227260888.1, 438 aa)
- AbfR1, Transcriptional regulator of archaellar biosynthesis/biofilm formation AfbR (COG3355): LI334_RS07255 (WP_227259727.1, 134 aa), LI334_RS07590 (WP_227259788.1, 125 aa), LI334_RS10880 (WP_227260851.1, 96 aa), LI334_RS12760 (WP_227262390.1, 125 aa)
- ArnR, Transcriptional regulator of archaellar expression ArnR (COG4742): LI334_RS02610 (WP_227261618.1, 281 aa), LI334_RS09145 (WP_227260346.1, 254 aa), LI334_RS09865 (WP_227260619.1, 260 aa)
- ArlK, Pre-archaellin peptidase ArlK/FlaK/PibD, includes N-terminal A24 peptidase domain (COG6082): LI334_RS01100 (WP_227261327.1, 322 aa)
- TbsP, Regulator of haloarchaeal motility, adhesion and cell morphology (COG6084): LI334_RS04435 (WP_227261968.1, 273 aa)
Not found in this genome: ArlC (COG3352), ArlX (COG6090), CheF (COG2469), EarA (COG3373)

Pathway or system: Archaella.
